CTP biosynthesis via de novo pathway in Anoxybacteroides voinovskiense

Class: Pyrimidine metabolism. Proteins placed by automatic annotation (unreviewed entries).

Sub-pathway: UDP from UMP (UMPK route)
Step 1 of 1: UMP kinase (EC 2.7.4.22). Genes: pyrH (GGR02_000431, A0A840DLX4)
  UMP + ATP = UDP + ADP [RHEA:24400]

Sub-pathway: CTP from UDP
Step 2 of 2: CTP synthase (glutamine hydrolyzing) (EC 6.3.4.2). Genes: pyrG (GGR02_000610, A0A840DJ85)
  UTP + L-glutamine + ATP + H2O = CTP + L-glutamate + ADP + phosphate + 2 H(+) [RHEA:26426]
  L-glutamine + H2O = L-glutamate + NH4(+) [RHEA:15889]
  UTP + NH4(+) + ATP = CTP + ADP + phosphate + 2 H(+) [RHEA:16597]
